MapMan bin: Protein biosynthesis > organelle machinery > mitochondrial ribosome > small ribosomal subunit proteome > component mtRPS13 or psRPS13
Species: Dioscorea dumetorum
Database: MapMan bin assignment (PLAZA 5.0)
Identifier: 17.7.1.2.11
Parent bin: Protein biosynthesis > organelle machinery > mitochondrial ribosome > small ribosomal subunit proteome

Genes assigned to this bin (1):
- DDU272G0283
